MapMan bin: RNA processing > RNA chaperone activities
Species: Musa acuminata
Database: MapMan bin assignment (PLAZA 5.0)
Identifier: 16.7
Parent bin: RNA processing
Child terms with annotated genes: RNA processing > RNA chaperone activities > RNA chaperone (CSP) (6); RNA processing > RNA chaperone activities > RNA chaperone (RZ1) (4)

RNA processing > RNA chaperone activities > RNA chaperone (CSP) (6):
Ma01_g11830, Ma02_g13110, Ma03_g12400, Ma04_g22250, Ma04_g26620, Ma10_g10640

RNA processing > RNA chaperone activities > RNA chaperone (RZ1) (4):
Ma05_g28520, Ma04_g35090, Ma02_g14390, Ma04_g28930
